Organism: Chlamydomonas reinhardtii
Source: MapMan bin assignment (MapMan 3, JGI v5.5)

Genes assigned to this bin (1):
- CHLRE_05g237450v5 (uncharacterized protein)

MapMan bin: protein > synthesis > ribosomal protein > prokaryotic > chloroplast > 30S subunit > S30A;protein > synthesis > ribosomal protein > prokaryotic > chloroplast > 30S subunit > S30A
Parent bin: protein > synthesis > ribosomal protein > prokaryotic > chloroplast > 30S subunit > S30A;protein > synthesis > ribosomal protein > prokaryotic > chloroplast > 30S subunit
